# Phosphonate and phosphinate metabolism - Variovorax paradoxus B4
KEGG pathway vpd00440
Organism: Variovorax paradoxus B4 (Prokaryotes > Bacteria > Betaproteobacteria > Variovorax)
Derived from the reference map by orthology, which does not show that the pathway is active here.
Class: Metabolism > Metabolism of other amino acids

Reactions:
- Methylphosphonate => alpha-D-Ribose 1-methylphosphonate 5-triphosphate. ATP + Methylphosphonate <=> alpha-D-Ribose 1-methylphosphonate 5-triphosphate + Adenine (R10185, EC 2.7.8.37). Catalysed by alpha-D-ribose 1-methylphosphonate 5-triphosphate synthase subunit PhnL: phnL (VAPA_2c11590); alpha-D-ribose 1-methylphosphonate 5-triphosphate synthase subunit PhnI: phnI (VAPA_2c11560); alpha-D-ribose 1-methylphosphonate 5-triphosphate synthase subunit PhnH: phnH (VAPA_2c11550); alpha-D-ribose 1-methylphosphonate 5-triphosphate synthase subunit PhnG: phnG (VAPA_2c11540).
- alpha-D-Ribose 1-methylphosphonate 5-triphosphate => alpha-D-Ribose 1-methylphosphonate 5-phosphate. alpha-D-Ribose 1-methylphosphonate 5-triphosphate + H2O <=> alpha-D-Ribose 1-methylphosphonate 5-phosphate + Diphosphate (R10186, EC 3.6.1.63). Catalysed by alpha-D-ribose 1-methylphosphonate 5-triphosphate diphosphatase: phnM (VAPA_2c11600).
- alpha-D-Ribose 1-methylphosphonate 5-phosphate => Methane + alpha-D-Ribose 1,2-cyclic phosphate 5-phosphate. alpha-D-Ribose 1-methylphosphonate 5-phosphate + S-Adenosyl-L-methionine + Reduced acceptor <=> alpha-D-Ribose 1,2-cyclic phosphate 5-phosphate + Methane + L-Methionine + 5'-Deoxyadenosine + Acceptor (R10204, EC 4.7.1.1). Catalysed by alpha-D-ribose 1-methylphosphonate 5-phosphate C-P lyase: phnJ (VAPA_2c11570).
- 3-Phosphonopyruvate => Pyruvate. 3-Phosphonopyruvate + H2O <=> Pyruvate + Orthophosphate (R08200, EC 3.11.1.3). Catalysed by phosphonopyruvate hydrolase: palA (VAPA_2c11770).
